Organism: Salvia bowleyana
Source: MapMan bin assignment (PLAZA 5.0)

Genes assigned to this bin (2):
- SalBow6G2683
- SalBow6G2709

MapMan bin: Protein biosynthesis > ribosome biogenesis > large ribosomal subunit (LSU) > LSU proteome > component RPP0
Identifier: 17.1.2.1.45
Parent bin: Protein biosynthesis > ribosome biogenesis > large ribosomal subunit (LSU) > LSU proteome
